A KEGG organism pathway
Organism: Xenopus laevis (African clawed frog) (Eukaryotes > Animals > Amphibians > Anura)
Projected from a reference pathway through KEGG orthologs, so not all of it need apply to this organism.

Reaction sequence 1
Step 1: (6Z,9Z,12Z,15Z,18Z,21Z)-Tetracosahexaenoyl-CoA => (2E,6Z,9Z,12Z,15Z,18Z,21Z)-Tetracosaheptaenoyl-CoA. (6Z,9Z,12Z,15Z,18Z,21Z)-Tetracosahexaenoyl-CoA + Oxygen <=> (2E,6Z,9Z,12Z,15Z,18Z,21Z)-Tetracosaheptaenoyl-CoA + Hydrogen peroxide (R07934, EC 1.3.3.6). Catalysed by acyl-CoA oxidase: acox3.L (108697971), acox1.S (403357), acox1.L (735228).
Step 2: (2E,6Z,9Z,12Z,15Z,18Z,21Z)-Tetracosaheptaenoyl-CoA => (3R,6Z,9Z,12Z,15Z,18Z,21Z)-3-Hydroxytetracosahexaenoyl-CoA. (3R,6Z,9Z,12Z,15Z,18Z,21Z)-3-Hydroxytetracosahexaenoyl-CoA <=> (2E,6Z,9Z,12Z,15Z,18Z,21Z)-Tetracosaheptaenoyl-CoA + H2O (R07935, EC 4.2.1.119). Catalysed by (3R)-3-hydroxyacyl-CoA dehydrogenase / 3a,7a,12a-trihydroxy-5b-cholest-24-enoyl-CoA hydratase / enoyl-CoA hydratase 2: hsd17b4.L (444492).
Step 3: (3R,6Z,9Z,12Z,15Z,18Z,21Z)-3-Hydroxytetracosahexaenoyl-CoA => (6Z,9Z,12Z,15Z,18Z,21Z)-3-Oxotetracosahexaenoyl-CoA. (3R,6Z,9Z,12Z,15Z,18Z,21Z)-3-Hydroxytetracosahexaenoyl-CoA + NAD+ <=> (6Z,9Z,12Z,15Z,18Z,21Z)-3-Oxotetracosahexaenoyl-CoA + NADH + H+ (R07936, EC 1.1.1.-). Catalysed by (3R)-3-hydroxyacyl-CoA dehydrogenase / 3a,7a,12a-trihydroxy-5b-cholest-24-enoyl-CoA hydratase / enoyl-CoA hydratase 2: hsd17b4.L.
Step 4: (6Z,9Z,12Z,15Z,18Z,21Z)-3-Oxotetracosahexaenoyl-CoA => (4Z,7Z,10Z,13Z,16Z,19Z)-Docosahexaenoyl-CoA. (4Z,7Z,10Z,13Z,16Z,19Z)-Docosahexaenoyl-CoA + Acetyl-CoA <=> CoA + (6Z,9Z,12Z,15Z,18Z,21Z)-3-Oxotetracosahexaenoyl-CoA (R07937, EC 2.3.1.16, 2.3.1.176). Catalysed by acetyl-CoA acyltransferase 1: acaa1.L (380296); sterol carrier protein 2: scp2.L (494715).
Step 5: New starting compound: (6Z,9Z,12Z,15Z,18Z)-Tetracosapentaenoyl-CoA => (2E,6Z,9Z,12Z,15Z,18Z)-Tetracosahexaenoyl-CoA. (6Z,9Z,12Z,15Z,18Z)-Tetracosapentaenoyl-CoA + Oxygen <=> (2E,6Z,9Z,12Z,15Z,18Z)-Tetracosahexaenoyl-CoA + Hydrogen peroxide (R07950, EC 1.3.3.6). Catalysed by acyl-CoA oxidase: acox3.L, acox1.S, acox1.L.
Step 6: (2E,6Z,9Z,12Z,15Z,18Z)-Tetracosahexaenoyl-CoA => (3R,6Z,9Z,12Z,15Z,18Z)-3-Hydroxytetracosapentaenoyl-CoA. (3R,6Z,9Z,12Z,15Z,18Z)-3-Hydroxytetracosapentaenoyl-CoA <=> (2E,6Z,9Z,12Z,15Z,18Z)-Tetracosahexaenoyl-CoA + H2O (R07951, EC 4.2.1.119). Catalysed by (3R)-3-hydroxyacyl-CoA dehydrogenase / 3a,7a,12a-trihydroxy-5b-cholest-24-enoyl-CoA hydratase / enoyl-CoA hydratase 2: hsd17b4.L.
Step 7: (3R,6Z,9Z,12Z,15Z,18Z)-3-Hydroxytetracosapentaenoyl-CoA => (6Z,9Z,12Z,15Z,18Z)-3-Oxotetracosapentaenoyl-CoA. (3R,6Z,9Z,12Z,15Z,18Z)-3-Hydroxytetracosapentaenoyl-CoA + NAD+ <=> (6Z,9Z,12Z,15Z,18Z)-3-Oxotetracosapentaenoyl-CoA + NADH + H+ (R07952, EC 1.1.1.-). Catalysed by (3R)-3-hydroxyacyl-CoA dehydrogenase / 3a,7a,12a-trihydroxy-5b-cholest-24-enoyl-CoA hydratase / enoyl-CoA hydratase 2: hsd17b4.L.
Step 8: (6Z,9Z,12Z,15Z,18Z)-3-Oxotetracosapentaenoyl-CoA => (4Z,7Z,10Z,13Z,16Z)-Docosapentaenoyl-CoA. (4Z,7Z,10Z,13Z,16Z)-Docosapentaenoyl-CoA + Acetyl-CoA <=> CoA + (6Z,9Z,12Z,15Z,18Z)-3-Oxotetracosapentaenoyl-CoA (R07953, EC 2.3.1.16, 2.3.1.176). Catalysed by acetyl-CoA acyltransferase 1: acaa1.L; sterol carrier protein 2: scp2.L.

Further reactions
* (4Z,7Z,10Z,13Z,16Z,19Z)-Docosahexaenoyl-CoA => (4Z,7Z,10Z,13Z,16Z,19Z)-Docosahexaenoic acid. (4Z,7Z,10Z,13Z,16Z,19Z)-Docosahexaenoyl-CoA + H2O <=> CoA + (4Z,7Z,10Z,13Z,16Z,19Z)-Docosahexaenoic acid (R08180, EC 3.1.2.2). Catalysed by acyl-coenzyme A thioesterase 1/2/4: LOC100498625.L (108699174), acot2.L (108699179), acot2.S (414573).
* Palmitoyl-CoA => Hexadecanoic acid. Palmitoyl-CoA + H2O <=> CoA + Hexadecanoic acid (R01274, EC 3.1.2.2). Catalysed by acyl-coenzyme A thioesterase 1/2/4: LOC100498625.L, acot2.L, acot2.S; acyl-coenzyme A thioesterase 7: acot7.L (108696607), acot7.S (108697249).
* Palmitoyl-CoA => 3-Oxostearoyl-CoA + CO2 + CoA. Malonyl-CoA + Palmitoyl-CoA <=> 3-Oxostearoyl-CoA + CoA + CO2 (R07758, EC 2.3.1.199). Catalysed by elongation of very long chain fatty acids protein 6: elovl3.L (108696247), elovl3.S (108697499), elovl6.S (108706706), elovl6.L (108710167).
* 3-Oxostearoyl-CoA + NADPH + H+ => NADP+ + 3-Hydroxyoctadecanoyl-CoA. 3-Oxostearoyl-CoA + NADPH + H+ <=> 3-Hydroxyoctadecanoyl-CoA + NADP+ (R07759, EC 1.1.1.330). Catalysed by 17beta-estradiol 17-dehydrogenase / very-long-chain 3-oxoacyl-CoA reductase: 108711776, hsd17b12.S (379747), XB5863530.L (444506), hsd17b12.L (495218).
* 3-Hydroxyoctadecanoyl-CoA => (2E)-Octadecenoyl-CoA. 3-Hydroxyoctadecanoyl-CoA <=> (2E)-Octadecenoyl-CoA + H2O (R07760, EC 4.2.1.134). Catalysed by very-long-chain (3R)-3-hydroxyacyl-CoA dehydratase: hacd3.L (108711496), hacd3.S (108712807), 108713839, hacd1.S (108719872), hacd2.S (446806), hacd2.L (447050), hacd1.L (494792).
* NADPH + H+ + (2E)-Octadecenoyl-CoA => Stearoyl-CoA. (2E)-Octadecenoyl-CoA + NADPH + H+ <=> Stearoyl-CoA + NADP+ (R07761, EC 1.3.1.93). Catalysed by very-long-chain enoyl-CoA reductase: tecrl2.L (108713542), tecr.L (380153), tecr.S (444160).
* Stearoyl-CoA => Oleoyl-CoA. Stearoyl-CoA + 2 Ferrocytochrome b5 + Oxygen + 2 H+ <=> Oleoyl-CoA + 2 Ferricytochrome b5 + 2 H2O (R02222, EC 1.14.19.1). Catalysed by stearoyl-CoA desaturase (Delta-9 desaturase): scd.L (100037114), scd.S (447633).
* Oleoyl-CoA => (9Z)-Octadecenoic acid. Oleoyl-CoA + H2O <=> CoA + (9Z)-Octadecenoic acid (R08176, EC 3.1.2.2). Catalysed by acyl-coenzyme A thioesterase 1/2/4: LOC100498625.L, acot2.L, acot2.S; acyl-coenzyme A thioesterase 7: acot7.L, acot7.S.
* Linoleoyl-CoA => gamma-Linolenoyl-CoA. Linoleoyl-CoA + 2 Ferrocytochrome b5 + Oxygen + 2 H+ <=> gamma-Linolenoyl-CoA + 2 Ferricytochrome b5 + 2 H2O (R03814, EC 1.14.19.3). Catalysed by acyl-CoA 6-desaturase (Delta-6 desaturase): fads2.S (399058), fads2.L (446688).
* gamma-Linolenoyl-CoA => (6Z,9Z,12Z)-Octadecatrienoic acid. gamma-Linolenoyl-CoA + H2O <=> CoA + (6Z,9Z,12Z)-Octadecatrienoic acid (R08181, EC 3.1.2.2). Catalysed by acyl-coenzyme A thioesterase 1/2/4: LOC100498625.L, acot2.L, acot2.S; acyl-coenzyme A thioesterase 7: acot7.L, acot7.S.
* Linoleoyl-CoA => Linoleate. Linoleoyl-CoA + H2O <=> CoA + Linoleate (R08177, EC 3.1.2.2). Catalysed by acyl-coenzyme A thioesterase 1/2/4: LOC100498625.L, acot2.L, acot2.S; acyl-coenzyme A thioesterase 7: acot7.L, acot7.S.
* (9Z,12Z,15Z)-Octadecatrienoyl-CoA => (6Z,9Z,12Z,15Z)-Octadecatetraenoyl-CoA. (9Z,12Z,15Z)-Octadecatrienoyl-CoA + 2 Ferrocytochrome b5 + Oxygen + 2 H+ <=> (6Z,9Z,12Z,15Z)-Octadecatetraenoyl-CoA + 2 Ferricytochrome b5 + 2 H2O (R07933, EC 1.14.19.3). Catalysed by acyl-CoA 6-desaturase (Delta-6 desaturase): fads2.S, fads2.L.
* (9Z,12Z,15Z)-Octadecatrienoyl-CoA => (9Z,12Z,15Z)-Octadecatrienoic acid. (9Z,12Z,15Z)-Octadecatrienoyl-CoA + H2O <=> CoA + (9Z,12Z,15Z)-Octadecatrienoic acid (R08178, EC 3.1.2.2). Catalysed by acyl-coenzyme A thioesterase 1/2/4: LOC100498625.L, acot2.L, acot2.S; acyl-coenzyme A thioesterase 7: acot7.L, acot7.S.
* Oleoyl-CoA => (6Z,9Z)-Octadecadienoyl-CoA. Oleoyl-CoA + 2 Ferrocytochrome b5 + Oxygen + 2 H+ <=> (6Z,9Z)-Octadecadienoyl-CoA + 2 Ferricytochrome b5 + 2 H2O (R12167, EC 1.14.19.3). Catalysed by acyl-CoA 6-desaturase (Delta-6 desaturase): fads2.S, fads2.L.
* Stearoyl-CoA => Octadecanoic acid. Stearoyl-CoA + H2O <=> CoA + Octadecanoic acid (R08174, EC 3.1.2.2). Catalysed by acyl-coenzyme A thioesterase 1/2/4: LOC100498625.L, acot2.L, acot2.S; acyl-coenzyme A thioesterase 7: acot7.L, acot7.S.
* Eicosanoyl-CoA => Icosanoic acid. Eicosanoyl-CoA + H2O <=> CoA + Icosanoic acid (R08175, EC 3.1.2.2). Catalysed by acyl-coenzyme A thioesterase 1/2/4: LOC100498625.L, acot2.L, acot2.S.
* (9Z,12Z,15Z,18Z,21Z)-Tetracosapentaenoyl-CoA => (6Z,9Z,12Z,15Z,18Z,21Z)-Tetracosahexaenoyl-CoA. (9Z,12Z,15Z,18Z,21Z)-Tetracosapentaenoyl-CoA + 2 Ferrocytochrome b5 + Oxygen + 2 H+ <=> (6Z,9Z,12Z,15Z,18Z,21Z)-Tetracosahexaenoyl-CoA + 2 Ferricytochrome b5 + 2 H2O (R11110, EC 1.14.19.3). Catalysed by acyl-CoA 6-desaturase (Delta-6 desaturase): fads2.S, fads2.L.
* (9Z,12Z,15Z,18Z)-Tetracosatetraenoyl-CoA => (6Z,9Z,12Z,15Z,18Z)-Tetracosapentaenoyl-CoA. (9Z,12Z,15Z,18Z)-Tetracosatetraenoyl-CoA + 2 Ferrocytochrome b5 + Oxygen + 2 H+ <=> (6Z,9Z,12Z,15Z,18Z)-Tetracosapentaenoyl-CoA + 2 Ferricytochrome b5 + 2 H2O (R11111, EC 1.14.19.3). Catalysed by acyl-CoA 6-desaturase (Delta-6 desaturase): fads2.S, fads2.L.
* Icosenoyl-CoA => (8Z,11Z)-Icosadienoyl-CoA. Icosenoyl-CoA + 2 Ferrocytochrome b5 + Oxygen + 2 H+ <=> (8Z,11Z)-Icosadienoyl-CoA + 2 Ferricytochrome b5 + 2 H2O (R12168, EC 1.14.19.3). Catalysed by acyl-CoA 6-desaturase (Delta-6 desaturase): fads2.S, fads2.L.
* (8Z,11Z)-Icosadienoyl-CoA => (5Z,8Z,11Z)-Icosatrienoyl-CoA. (8Z,11Z)-Icosadienoyl-CoA + 2 Ferrocytochrome b5 + Oxygen + 2 H+ <=> (5Z,8Z,11Z)-Icosatrienoyl-CoA + 2 Ferricytochrome b5 + 2 H2O (R12169, EC 1.14.19.44). Catalysed by acyl-CoA (8-3)-desaturase (Delta-5 desaturase): fads1.L (108713836), fads1.S (108715199).
* (11Z,14Z,17Z)-Icosatrienoyl-CoA => (8Z,11Z,14Z,17Z)-Icosatetraenoyl-CoA. (11Z,14Z,17Z)-Icosatrienoyl-CoA + 2 Ferrocytochrome b5 + Oxygen + 2 H+ <=> (8Z,11Z,14Z,17Z)-Icosatetraenoyl-CoA + 2 Ferricytochrome b5 + 2 H2O (R12170, EC 1.14.19.3). Catalysed by acyl-CoA 6-desaturase (Delta-6 desaturase): fads2.S, fads2.L.
* (8Z,11Z,14Z,17Z)-Icosatetraenoyl-CoA => (5Z,8Z,11Z,14Z,17Z)-Icosapentaenoyl-CoA. (8Z,11Z,14Z,17Z)-Icosatetraenoyl-CoA + 2 Ferrocytochrome b5 + Oxygen + 2 H+ <=> (5Z,8Z,11Z,14Z,17Z)-Icosapentaenoyl-CoA + 2 Ferricytochrome b5 + 2 H2O (R11060, EC 1.14.19.44). Catalysed by acyl-CoA (8-3)-desaturase (Delta-5 desaturase): fads1.L, fads1.S.
* (5Z,8Z,11Z,14Z,17Z)-Icosapentaenoyl-CoA => (5Z,8Z,11Z,14Z,17Z)-Icosapentaenoic acid. (5Z,8Z,11Z,14Z,17Z)-Icosapentaenoyl-CoA + H2O <=> CoA + (5Z,8Z,11Z,14Z,17Z)-Icosapentaenoic acid (R08179, EC 3.1.2.2). Catalysed by acyl-coenzyme A thioesterase 1/2/4: LOC100498625.L, acot2.L, acot2.S.
* (11Z,14Z)-Icosadienoyl-CoA => 8,11,14-Eicosatrienoyl-CoA. (11Z,14Z)-Icosadienoyl-CoA + 2 Ferrocytochrome b5 + Oxygen + 2 H+ <=> 8,11,14-Eicosatrienoyl-CoA + 2 Ferricytochrome b5 + 2 H2O (R12171, EC 1.14.19.3). Catalysed by acyl-CoA 6-desaturase (Delta-6 desaturase): fads2.S, fads2.L.
* 8,11,14-Eicosatrienoyl-CoA => Dihomo-gamma-linolenate. 8,11,14-Eicosatrienoyl-CoA + H2O <=> CoA + Dihomo-gamma-linolenate (R08182, EC 3.1.2.2). Catalysed by acyl-coenzyme A thioesterase 1/2/4: LOC100498625.L, acot2.L, acot2.S.
* 8,11,14-Eicosatrienoyl-CoA => Arachidonyl-CoA. 8,11,14-Eicosatrienoyl-CoA + 2 Ferrocytochrome b5 + Oxygen + 2 H+ <=> Arachidonyl-CoA + 2 Ferricytochrome b5 + 2 H2O (R11059, EC 1.14.19.44). Catalysed by acyl-CoA (8-3)-desaturase (Delta-5 desaturase): fads1.L, fads1.S.
* Arachidonyl-CoA => Arachidonate. Arachidonyl-CoA + H2O <=> CoA + Arachidonate (R08183, EC 3.1.2.2). Catalysed by acyl-coenzyme A thioesterase 1/2/4: LOC100498625.L, acot2.L, acot2.S.
* Palmitoyl-CoA => Sapienoyl-CoA. Palmitoyl-CoA + 2 Ferrocytochrome b5 + Oxygen + 2 H+ <=> Sapienoyl-CoA + 2 Ferricytochrome b5 + 2 H2O (R12172, EC 1.14.19.3). Catalysed by acyl-CoA 6-desaturase (Delta-6 desaturase): fads2.S, fads2.L.
* Palmitoyl-CoA => Palmitoleoyl-CoA. Palmitoyl-CoA + 2 Ferrocytochrome b5 + Oxygen + 2 H+ <=> Palmitoleoyl-CoA + 2 Ferricytochrome b5 + 2 H2O (R12173, EC 1.14.19.1). Catalysed by stearoyl-CoA desaturase (Delta-9 desaturase): scd.L, scd.S.

Other genes on the map
* acnat1.L (100137716): uncharacterized protein LOC100137716 [K00659; EC 2.3.1.65, 3.1.2.27, 3.1.2.2]
* baat.S (108707337): acyl-coenzyme A amino acid N-acyltransferase 1 isoform X1 [K00659; EC 2.3.1.65, 3.1.2.27, 3.1.2.2]
* 121393106: acyl-coenzyme A amino acid N-acyltransferase 1-like [K00659; EC 2.3.1.65, 3.1.2.27, 3.1.2.2]
* elovl2.S (108704446): elongation of very long chain fatty acids protein 2 [K10205; EC 2.3.1.199]
* elovl2.L (447388): ELOVL fatty acid elongase 2 L homeolog [K10205; EC 2.3.1.199]
* elovl5.L (734710): uncharacterized protein LOC734710 [K10244; EC 2.3.1.199]
* elovl5.S (734950): elongation of very long chain fatty acids protein 5 [K10244; EC 2.3.1.199]
* elovl1.L (379510): uncharacterized protein LOC379510 [K10247; EC 2.3.1.199]
* elovl1.S (380063): elongation of very long chain fatty acids-like 1 [K10247; EC 2.3.1.199]
* elovl4.S (108717990): elongation of very long chain fatty acids protein 4 [K10249; EC 2.3.1.199]
* MGC115163.L (734428): uncharacterized protein LOC734428 [K10249; EC 2.3.1.199]
* elovl7.L (398440): ELOVL fatty acid elongase 7 L homeolog [K10250; EC 2.3.1.199]
* elovl7.S (432300): uncharacterized protein LOC432300 [K10250; EC 2.3.1.199]

Name of this pathway: Biosynthesis of unsaturated fatty acids - Xenopus laevis (African clawed frog)
KEGG pathway xla01040
Class: Metabolism > Lipid metabolism

Modules complete in this genome
* Fatty acid elongation in endoplasmic reticulum (M00415)
* beta-Oxidation, peroxisome, VLCFA (M00861)
